Path2Models BMID000000142377: alpha-Linolenic acid metabolism
Organism: Encephalitozoon intestinalis (strain ATCC 50506)
3 reactions and 1 gene.
The model assigns no subsystems; reactions are grouped by the KEGG pathway of their KEGG reaction, so a group may be only a fragment of its pathway. Arrows are two-way because the pipeline did not curate directions.

reaction | equation | compartment | EC | gene rule | PMID
R07899 | CoA + OPC4-3-ketoacyl-CoA ⇌ acetyl-CoA(4-) + jasmonoyl-CoA | intracellular | 2.3.1.16 | Eint_060870 | -
R07895 | CoA + OPC6-3-ketoacyl-CoA ⇌ acetyl-CoA(4-) + OPC4-CoA | intracellular | 2.3.1.16 | Eint_060870 | -
R07891 | CoA + OPC8-3-ketoacyl-CoA ⇌ acetyl-CoA(4-) + OPC6-CoA | intracellular | 2.3.1.16 | Eint_060870 | -